Organism: Natrialba aegyptia DSM 13077. Proteins placed by automatic annotation (unreviewed entries).

Sub-pathway: biotin from 7,8-diaminononanoate
Step 1 of 2: dethiobiotin synthase (EC 6.3.3.3). Genes: bioD (C480_00885, M0BLG5)
  (7R,8S)-7,8-diammoniononanoate + CO2 + ATP = (4R,5S)-dethiobiotin + ADP + phosphate + 3 H(+) [RHEA:15805]
Step 2 of 2: biotin synthase (EC 2.8.1.6). Genes: bioB (C480_00870, M0BHT9)
  (4R,5S)-dethiobiotin + (sulfur carrier)-SH + 2 reduced [2Fe-2S]-[ferredoxin] + 2 S-adenosyl-L-methionine = (sulfur carrier)-H + biotin + 2 5'-deoxyadenosine + 2 L-methionine + 2 oxidized [2Fe-2S]-[ferredoxin] [RHEA:22060]

Pathway: biotin biosynthesis (cofactor biosynthesis) in Natrialba aegyptia DSM 13077.
